Organism: Dyadobacter psychrophilus. Proteins placed by automatic annotation (unreviewed entries).

Sub-pathway: UDP from UMP (UMPK route)
Step 1 of 1: UMP kinase (EC 2.7.4.22). Genes: pyrH (SAMN05660293_03500, A0A1T5FVY1)
  UMP + ATP = UDP + ADP [RHEA:24400]

Sub-pathway: CTP from UDP
Step 2 of 2: CTP synthase (glutamine hydrolyzing) (EC 6.3.4.2). Genes: pyrG (SAMN05660293_02457, A0A1T5EHD3)
  UTP + L-glutamine + ATP + H2O = CTP + L-glutamate + ADP + phosphate + 2 H(+) [RHEA:26426]
  UTP + NH4(+) + ATP = CTP + ADP + phosphate + 2 H(+) [RHEA:16597]
  L-glutamine + H2O = L-glutamate + NH4(+) [RHEA:15889]

Pathway: CTP biosynthesis via de novo pathway (pyrimidine metabolism) in Dyadobacter psychrophilus.
